Organism: Arabidopsis halleri
Source: AhalleriCyc enzyme list, placed on PMN pathways by enzyme name (computationally predicted pathway/genome database)

Reaction steps:
1. (R)-lactate + H+ => methylglyoxal + H2O (EC 4.2.1.130)
   enzyme: glyoxalase, encoded by Ah3G17750, Ah7G05140, Ah4G26410, Ah1G52390, Ah5G24880

Genes (5): Ah3G17750, Ah7G05140, Ah4G26410, Ah1G52390, Ah5G24880

The pathway described above is: methylglyoxal degradation IX

Identifier: PWY-8458
Pathway class: Methylglyoxal Detoxification
Linked pathways: methylglyoxal -> L-threonine degradation III (to methylglyoxal)
Evidence in the reference record: experimental
